Carbohydrate-active enzymes of one genome, by CAZy family (locus or protein name [GenBank protein]).
Glycoside Hydrolases (GH) in 1 proteins

GH19
  SEA_SCHNAUZER_28 [QNJ57561.1]

The entry described above is Mycobacterium phage Schnauzer.